# Fructose and mannose metabolism - Niallia tiangongensis
KEGG pathway ntgc00051
Organism: Niallia tiangongensis (Prokaryotes > Bacteria > Bacilli > Niallia)
Derived from the reference map by orthology, which does not show that the pathway is active here.
Class: Metabolism > Carbohydrate metabolism

GDP-L-Fuc biosynthesis, GDP-Man => GDP-L-Fuc (module M01016, complete in this genome)
1) GDP-mannose => GDP-4-dehydro-6-deoxy-D-mannose. GDP-mannose <=> GDP-4-dehydro-6-deoxy-D-mannose + H2O (R00888, EC 4.2.1.47). Catalysed by GDPmannose 4,6-dehydratase: gmd (AB3U99_21975).
2) GDP-4-dehydro-6-deoxy-D-mannose => GDP-L-fucose. GDP-L-fucose + NADP+ <=> GDP-4-dehydro-6-deoxy-D-mannose + NADPH + H+ (R05692, EC 1.1.1.271). Catalysed by GDP-L-fucose synthase: AB3U99_21980.

GDP-Man biosynthesis, Fru-6P => GDP-Man (module M01000, partly present)
1) D-Fructose 6-phosphate <=> D-Mannose 6-phosphate. D-Mannose 6-phosphate <=> D-Fructose 6-phosphate (R00772, EC 5.3.1.8). Catalysed by mannose-6-phosphate isomerase: manA (AB3U99_12980); mannose-1-phosphate guanylyltransferase / mannose-6-phosphate isomerase: AB3U99_21915.
2) D-Mannose 6-phosphate <=> D-Mannose 1-phosphate. Reaction R01818. No gene is listed for this step.
3) D-Mannose 1-phosphate => GDP-mannose. GTP + D-Mannose 1-phosphate <=> Diphosphate + GDP-mannose (R00885, EC 2.7.7.13). Catalysed by mannose-1-phosphate guanylyltransferase / mannose-6-phosphate isomerase: AB3U99_21915.

Further reactions
D-Fructose => D-Fructose 6-phosphate. ATP + D-Fructose <=> ADP + D-Fructose 6-phosphate (R00760, EC 2.7.1.4). Catalysed by fructokinase: AB3U99_02010, AB3U99_18620.
D-Fructose 6-phosphate => D-Fructose 1,6-bisphosphate. ATP + D-Fructose 6-phosphate <=> ADP + D-Fructose 1,6-bisphosphate (R00756, EC 2.7.1.11). Catalysed by 6-phosphofructokinase 1: pfkA (AB3U99_17230), AB3U99_19435.
D-Fructose 1,6-bisphosphate => D-Fructose 6-phosphate. D-Fructose 1,6-bisphosphate + H2O <=> D-Fructose 6-phosphate + Orthophosphate (R00762, EC 3.1.3.11). Catalysed by fructose-1,6-bisphosphatase III: AB3U99_16110.
D-Fructose 1,6-bisphosphate <=> D-Glyceraldehyde 3-phosphate. D-Fructose 1,6-bisphosphate <=> Glycerone phosphate + D-Glyceraldehyde 3-phosphate (R01068, EC 4.1.2.13). Catalysed by fructose-bisphosphate aldolase, class I: AB3U99_07755; fructose-bisphosphate aldolase, class II: AB3U99_05285, AB3U99_22690.
D-Glyceraldehyde 3-phosphate <=> Glycerone phosphate (R01015, EC 5.3.1.1). Catalysed by triosephosphate isomerase (TIM): tpiA (AB3U99_19155).
D-Fructose 1-phosphate <=> Glycerone phosphate + D-Glyceraldehyde (R02568, EC 4.1.2.13). Catalysed by fructose-bisphosphate aldolase, class I: AB3U99_07755; fructose-bisphosphate aldolase, class II: AB3U99_05285, AB3U99_22690.
D-Fructose 1-phosphate => D-Fructose 1,6-bisphosphate. ATP + D-Fructose 1-phosphate <=> ADP + D-Fructose 1,6-bisphosphate (R13203, EC 2.7.1.56). Catalysed by 1-phosphofructokinase: pfkB (AB3U99_13230).
D-Fructose => D-Fructose 1-phosphate. Protein N(pi)-phospho-L-histidine + D-Fructose <=> Protein histidine + D-Fructose 1-phosphate (R03232, EC 2.7.1.202). Catalysed by fructose PTS system EIIA component: AB3U99_05275; fructose PTS system EIIBC or EIIC component: AB3U99_05280, AB3U99_13225.
D-Mannose => D-Mannose 6-phosphate. Protein N(pi)-phospho-L-histidine + D-Mannose <=> Protein histidine + D-Mannose 6-phosphate (R02630, EC 2.7.1.191). Catalysed by mannose PTS system EIIA component: AB3U99_18390; mannose PTS system EIIBCA component: AB3U99_07220.
L-Rhamnose <=> L-Rhamnulose (R02437, EC 5.3.1.14). Catalysed by L-rhamnose isomerase: rhaA (AB3U99_07035).
L-Rhamnulose => L-Rhamnulose 1-phosphate. ATP + L-Rhamnulose <=> ADP + L-Rhamnulose 1-phosphate (R03014, EC 2.7.1.5). Catalysed by rhamnulokinase: rhaB (AB3U99_07030).
L-Rhamnulose 1-phosphate => (S)-Lactaldehyde + Glycerone phosphate. L-Rhamnulose 1-phosphate <=> Glycerone phosphate + (S)-Lactaldehyde (R02263, EC 4.1.2.19). Catalysed by rhamnulose-1-phosphate aldolase: rhaD (AB3U99_07050).
alpha-D-Glucose <=> D-Fructose (R00878, EC 5.3.1.5). Catalysed by xylose isomerase: xylA (AB3U99_16960).
D-Sorbitol => alpha-D-Glucose. D-Sorbitol + Oxygen <=> alpha-D-Glucose + Hydrogen peroxide (R11620, EC 1.1.3.41). Catalysed by alditol oxidase: AB3U99_02485.
D-Allose 6-phosphate <=> D-Allulose 6-phosphate (R09030, EC 5.3.1.6). Catalysed by ribose 5-phosphate isomerase B: rpiB (AB3U99_19440).
D-Mannitol 1-phosphate <=> D-Fructose 6-phosphate. D-Mannitol 1-phosphate + NAD+ <=> D-Fructose 6-phosphate + NADH + H+ (R00758, EC 1.1.1.17). Catalysed by mannitol-1-phosphate 5-dehydrogenase: AB3U99_01950.
Mannitol => D-Mannitol 1-phosphate. Protein N(pi)-phospho-L-histidine + Mannitol <=> Protein histidine + D-Mannitol 1-phosphate (R02704, EC 2.7.1.197). Catalysed by mannitol PTS system EIIA component: AB3U99_01945; mannitol PTS system EIICBA or EIICB component: AB3U99_01935.

Modules complete in this genome
GDP-L-Fuc biosynthesis, GDP-Man => GDP-L-Fuc (M01016)
